One subsystem of EMBL GEMs Streptomyces griseoaurantiacus M045, a genome-scale metabolic model of Streptomyces griseoaurantiacus M045: 7 reactions and 13 genes.
The model file names no subsystems; reactions are grouped by the subsystem or pathway that their identifiers have in BiGG, VMH, KEGG or MetaCyc, so a group may be only a fragment of its pathway.

- Flavin adenine dinucleotide oxidized + Glycerol 3-phosphate → Dihydroxyacetone phosphate + Flavin adenine dinucleotide reduced in the cytosol. Glycerol-3-phosphate dehydrogenase (FAD) (EC 1.1.99.5), encoded by OHB09_RS06425.
- H+ + Nicotinamide adenine dinucleotide phosphate - reduced + Succinic semialdehyde ⇌ Gamma-hydroxybutyrate + Nicotinamide adenine dinucleotide phosphate in the cytosol. Gamma-hydroxybutyrate dehydrogenase (NADPH) (EC 1.1.1.-, 1.1.1.), encoded by WP_040894900.1.
- Butanoyl-CoA ⇌ Isobutyryl-CoA in the cytosol. Isobutyryl-CoA mutase (EC 5.4.99.13), encoded by OHB09_RS20025 and WP_050811079.1.
- Myo-Inositol + Nicotinamide adenine dinucleotide → H+ + Nicotinamide adenine dinucleotide - reduced + 2-Inosose in the cytosol. Inositol 2-dehydrogenase (EC 1.1.1.18), encoded by WP_006140459.1 or OHB09_RS26760 or WP_040897455.1.
- Acetoacetate + Succinyl-CoA → Acetoacetyl-CoA + Succinate in the cytosol. 3-oxoacid CoA-transferase (Succinyl-CoA: acetoacetate) (EC 2.8.3.5), encoded by OHB09_RS27940 and OHB09_RS27945.
- Menaquinone 8 [cytosol] + Succinate [cytosol] + 2 H+ [periplasm] → Fumarate [cytosol] + 2 H+ [cytosol] + Menaquinol 8 [cytosol]. Fumarate reductase / succinate dehydrogenase (irreversible) (periplasmic, membrane potential dissipating), encoded by WP_006141194.1 and OHB09_RS28960 and WP_040895756.1.
- ATP + Phosphate + Pyruvate → AMP + H+ + Phosphoenolpyruvate + Diphosphate in the cytosol. Pyruvate,phosphate dikinase. (EC 2.7.9.1), encoded by WP_040893480.1.

Subsystem: Central Metabolism